Coenzyme metabolism > molybdenum cofactor biosynthesis > precursor Z biosynthesis > cyclic pyranopterin monophosphate synthase (CNX2)
Carpinus fangiana, MapMan bin assignment (PLAZA 5.0)

Identifier: 7.1.1.1
Parent bin: Coenzyme metabolism > molybdenum cofactor biosynthesis > precursor Z biosynthesis

Genes assigned to this bin (2):
- Cfa010710
- Cfa022704
